glycolysis > plastid branch
Physcomitrium patens, MapMan bin assignment (MapMan 3, cosmoss V1.6)

Identifier: 4.2
Parent bin: glycolysis
Child terms with annotated genes: glycolysis > plastid branch > phosphoglycerate mutase (3); glycolysis > plastid branch > pyruvate kinase (PK) (25); glycolysis > plastid branch > phosphoglucomutase (PGM) (11); glycolysis > plastid branch > glucose-6-phosphate isomerase (3); glycolysis > plastid branch > phosphofructokinase (PFK) (13); glycolysis > plastid branch > pyrophosphate-fructose-6-P phosphotransferase (3)

glycolysis > plastid branch > phosphoglycerate mutase (3):
Pp1s189_6V6.1, Pp1s23_285V6.1, Pp1s81_230V6.1

glycolysis > plastid branch > pyruvate kinase (PK) (25):
- Pp1s124_70V6.1
- Pp1s124_70V6.2
- Pp1s198_6V6.1
- Pp1s205_25V6.1
- Pp1s225_4V6.1
- Pp1s225_4V6.2
- Pp1s225_4V6.3
- Pp1s225_6V6.1
- Pp1s284_7V6.1
- Pp1s318_21V6.1
- Pp1s333_15V6.1
- Pp1s392_18V6.1
- Pp1s392_18V6.2
- Pp1s392_18V6.3
- Pp1s392_18V6.4
- Pp1s392_18V6.5
- Pp1s449_9V6.1
- Pp1s70_15V6.1
- Pp1s90_133V6.1
- Pp1s90_133V6.2
- Pp1s90_134V6.1
- Pp1s90_85V6.1
- Pp1s90_85V6.2
- Pp1s90_85V6.3
- Pp1s90_85V6.4

glycolysis > plastid branch > phosphoglucomutase (PGM) (11):
Pp1s124_155V6.1, Pp1s152_87V6.1, Pp1s152_87V6.2, Pp1s152_87V6.3, Pp1s168_70V6.1, Pp1s168_70V6.2, Pp1s168_70V6.3, Pp1s199_101V6.1, Pp1s4_12V6.1, Pp1s4_12V6.2, Pp1s4_12V6.3

glycolysis > plastid branch > glucose-6-phosphate isomerase (3):
Pp1s127_90V6.1, Pp1s54_320V6.1, Pp1s54_320V6.2

glycolysis > plastid branch > phosphofructokinase (PFK) (13):
Pp1s114_31V6.1, Pp1s131_40V6.1, Pp1s199_61V6.1, Pp1s232_60V6.1, Pp1s282_45V6.1, Pp1s327_30V6.1, Pp1s327_30V6.2, Pp1s69_13V6.1, Pp1s81_165V6.1, Pp1s81_165V6.2, Pp1s81_165V6.3, Pp1s81_165V6.4, Pp1s94_106V6.1

glycolysis > plastid branch > pyrophosphate-fructose-6-P phosphotransferase (3):
Pp1s183_75V6.1, Pp1s124_66V6.1, Pp1s163_36V6.1
